One subsystem of AGORA2 Desulfovibrio desulfuricans subsp aestuarii DSM 17919 ATCC 29578, a genome-scale metabolic model of Desulfovibrio desulfuricans subsp aestuarii DSM 17919 ATCC 29578, version 2.01: 14 reactions and 12 genes.

- N-acetyl-L-glutamate(2-) + ATP → N-acetyl-L-gamma-glutamyl phosphate(3-) + ADP in the cytosol. acetylglutamate kinase (EC 2.7.2.8), encoded by 1121444.3.1304_19_1.peg.
- N(2)-acetyl-L-ornithine + 2-Oxoglutarate ⇌ 2-acetamido-5-oxopentanoate + L-glutamate in the cytosol. acetylornithine transaminase (EC 2.6.1.11), encoded by 1121444.3.1106_7.peg.
- ATP + L-glutamate → ADP + L-Glutamate 5-phosphate in the cytosol. glutamate 5-kinase (EC 2.7.2.11), encoded by 1121444.3.780.peg.
- L-Glutamate 5-phosphate + H+ + NADPH ⇌ L-Glutamate 5-semialdehyde + NADP+ + phosphate in the cytosol. Glutamate-5-semialdehyde dehydrogenase, reversible (EC 1.2.1.41), encoded by 1121444.3.2486.peg.
- S-Adenosyl-L-methionine + H+ → S-Adenosylmethioninamine + CO2 in the cytosol. Adenosylmethionine Decarboxylase (EC 4.1.1.50), no gene assigned.
- L-arginine + H+ → agmatinium(2+) + CO2 in the cytosol. arginine decarboxylase (EC 4.1.1.19), encoded by F461_RS0116040 or F461_RS0109040.
- agmatinium(2+) + H2O → Putrescine + Urea in the cytosol. agmatinase (EC 3.5.3.11), encoded by F461_RS0109055.
- 2-Oxoglutarate + erythro-4-hydroxy-L-glutamate(1-) → 4-hydroxy-2-oxoglutarate(2-) + L-glutamate in the cytosol. L-Erythro-4-Hydroxyglutamate:2-Oxoglutarate Aminotransferase (EC 2.6.1.1), encoded by F461_RS0102800 or F461_RS0106510.
- 5-Methylthioadenosine + H2O → 5-Methylthio-D-ribose + Adenine in the cytosol. methylthioadenosine nucleosidase (EC 3.2.2.16), no gene assigned.
- 5-Methylthio-5-deoxy-D-ribose 1-phosphate ⇌ 5-Methylthio-5-deoxy-D-ribulose 1-phosphate in the cytosol. 5-Methylthioribose-1-Phosphate Isomerase (EC 5.3.1.23), encoded by F461_RS0110435.
- NADP+ + L-proline ⇌ 1-Pyrroline-5-carboxylate + 2 H+ + NADPH in the cytosol. L-ProlineNADP+ 5-oxidoreductase (EC 1.5.1.2), encoded by F461_RS0111835.
- NAD+ + L-proline → 1-Pyrroline-5-carboxylate + 2 H+ + NADH in the cytosol. L-ProlineNAD+ 5-Oxidoreductase (EC 1.5.1.2, 1.5.99.8), encoded by F461_RS0111835.
- FAD + L-proline → 1-Pyrroline-5-carboxylate + FADH2 + H+ in the cytosol. Proline Dehydrogenase (EC 1.5.-.-, 1.5.99.8), encoded by F461_RS0100530.
- trans-4-hydroxy-L-proline + FAD ⇌ L-1-Pyrroline-3-hydroxy-5-carboxylate + FADH2 + H+ in the cytosol. Proline dehydrogenase (trans-4-Hydroxy-L-proline) (EC 1.5.99.8), encoded by F461_RS0100530.

Subsystem: Arginine and proline metabolism